Pyridoxal 5'-phosphate salvage in Arcticibacter pallidicorallinus

Class: Cofactor metabolism. Proteins placed by automatic annotation (unreviewed entries).

Sub-pathway: pyridoxal 5'-phosphate from pyridoxine 5'-phosphate
Step 1 of 1: pyridoxal 5'-phosphate synthase (EC 1.4.3.5). Genes: pdxH (B0I27_104261, A0A2T0U5S5)
  pyridoxine 5'-phosphate + O2 = pyridoxal 5'-phosphate + H2O2 [RHEA:15149]
  pyridoxamine 5'-phosphate + O2 + H2O = pyridoxal 5'-phosphate + H2O2 + NH4(+) [RHEA:15817]
